EMBL GEMs Mediterranea massiliensis Marseille P2645: Citric Acid Cycle
Organism: Mediterranea massiliensis Marseille P2645
5 reactions and 3 genes.
The model file names no subsystems; reactions are grouped by the subsystem or pathway that their identifiers have in BiGG, VMH, KEGG or MetaCyc, so a group may be only a fragment of its pathway.

reaction | equation | compartment | EC | gene rule | PMID
AKGDb: Oxoglutarate dehydrogenase (dihydrolipoamide S-succinyltransferase) | CoA + S Succinyldihydrolipoamide => Succinyl-CoA + Dihydrolipoamide | cytosol | 2.3.1.61 | - | -
CITL: Citrate lyase | Citrate => Acetate + Oxaloacetate | cytosol | 4.1.3.6 | - | -
MDH: Malate dehydrogenase | L-Malate + NAD+ <=> H+ + NADH + Oxaloacetate | cytosol | 1.1.1.37 | BQ7483_RS04420 | -
FUM: Fumarase | Fumarate + H2O <=> L-Malate | cytosol | 4.2.1.2 | BQ7483_RS04230 | -
SUCD1: Succinate dehydrogenase | FADH2 + Fumarate => FAD + Succinate | cytosol | 1.3.5.1 | BQ7483_RS11125 | -